# Multi-process regulation > TOR (Target Of Rapamycin) signalling > TOR kinase substrates > TOR-dependent ribosomal protein S6 kinase (S6K)

Organism: Brassica napus
Source: MapMan bin assignment (PLAZA 5.0)

Genes assigned to this bin (6):
- A05p40070
- A05p40080
- BNapus_Darmor_BZH_scaffold_167p00110
- BNapus_Darmor_BZH_scaffold_167p00120
- C05p59140
- C05p59150

Identifier: 27.10.2.1
Parent bin: Multi-process regulation > TOR (Target Of Rapamycin) signalling > TOR kinase substrates
